A KEGG organism pathway
Organism: Eulemur rufifrons (Bennett's brown lemur) (Eukaryotes > Animals > Mammals > Primates)
The steps and any description are KEGG's general ones. This genome's genes are matched to them by orthology.
Only part of this genome's gene assignments is listed here.

## Interactions and regulation (reference wiring, genes placed by orthology)
LAT activates PLCG1.
PRKCQ activates CARD10/CARD11/CARD14 by phosphorylation.
IL1B activates IL1R1.
IL1R1 activates the complex of IRAK1/IRAK4 + MYD88 + TRAF6.
The complex of IRAK1/IRAK4 + MYD88 + TRAF6 activates the complex of TAB1/TAB2/TAB3 + MAP3K7.
SYK activates BTK by phosphorylation.
The complex of BTK + BLNK activates PLCG2.
PRKCB activates CARD10/CARD11/CARD14 by phosphorylation.
TNF activates TNFRSF1A.
TNFRSF1A activates the complex of TRAF2/TRAF5 + RIPK1 + TRADD.
The complex of TRAF2/TRAF5 + RIPK1 + TRADD activates the complex of TAB1/TAB2/TAB3 + MAP3K7.
EDA activates EDAR.
EDAR binds EDARADD.
EDARADD binds TRAF6.
TRAF6 activates the complex of TAB1/TAB2/TAB3 + MAP3K7.
EDA activates EDA2R.
EDA2R binds the complex of TRAF3 + TRAF6.
The complex of TRAF3 + TRAF6 activates the complex of TAB1/TAB2/TAB3 + MAP3K7.
BIRC2/BIRC3 ubiquitinates RIPK1.
CYLD inhibits TRAF6.
MAP3K7 activates IKBKB by phosphorylation.
IKBKB phosphorylates NFKBIA.
NFKBIA dissociates from the complex of NFKB1 + RELA.
The complex of NFKB1 + RELA induces expression of BIRC2/BIRC3, XIAP, BCL2L1/138378486 [BCL2L1], BCL2, GADD45G/GADD45A/GADD45B, TRAF1/TRAF2, BCL2A1, NFKB2, CXCL8, IL1B, TNF, TNFAIP3, NFKBIA, PTGS2, CCL4 and 138374562 [CXCL1_2_3].
NFKB1 induces expression of CFLAR.
CD14 activates TLR4.
TLR4 activates the complex of TIRAP + MYD88 and TICAM1.
TICAM1 activates the complex of RIPK1 + TRAF6.
The complex of RIPK1 + TRAF6 activates the complex of TAB1/TAB2/TAB3 + MAP3K7.
The complex of TIRAP + MYD88 activates the complex of IRAK1/IRAK4 + TRAF6.
The complex of IRAK1/IRAK4 + TRAF6 activates the complex of TAB1/TAB2/TAB3 + MAP3K7.
TRIM25/138392409 [TRIM25] ubiquitinates RIGI.
RIGI activates TRAF2/TRAF6.
TRAF2/TRAF6 activates the complex of TAB1/TAB2/TAB3 + MAP3K7.
PPP1R13L inhibits RELA.
CD40LG activates CD40.
CD40 binds TRAF6 and the complex of TRAF2 + TRAF3.
The complex of TRAF2 + TRAF3 activates MAP3K14.
MAP3K14 activates CHUK by phosphorylation.
CHUK activates NFKB2 by phosphorylation.
BIRC2/BIRC3 ubiquitinates TRAF3.
CSNK2B phosphorylates NFKBIA.
NFKBIA dissociates from the complex of NFKB1 + RELA.
The complex of NFKB1 + RELA induces expression of BCL2L1/138378486 [BCL2L1] and BCL2A1.
NFKBIA dissociates from the complex of NFKB1 + RELA.
The complex of NFKB1 + RELA induces expression of PLAU and BCL2L1/138378486 [BCL2L1].
TNFSF11 activates TNFRSF11A.
TNFRSF11A binds the complex of TRAF6 + TRAF2.
The complex of TRAF6 + TRAF2 activates MAP3K14 and the complex of TAB1/TAB2/TAB3 + MAP3K7.
TNFSF14 activates LTBR.
LTBR binds the complex of TRAF2 + TRAF5 and the complex of TRAF2 + TRAF3.
The complex of TRAF2 + TRAF5 activates MAP3K14.
MAP3K14 activates the complex of TAB1/TAB2/TAB3 + MAP3K7.
The complex of TRAF2 + TRAF3 activates MAP3K14.
TNFSF13B activates TNFRSF13C.
TNFRSF13C binds the complex of TRAF2 + TRAF3.
The complex of TRAF2 + TRAF3 activates MAP3K14 and BTK.
BTK activates the complex of IKBKG + CHUK + IKBKB.
EDA2R binds the complex of TRAF3 + TRAF6.
The complex of TRAF3 + TRAF6 activates MAP3K14.
NFKB2 induces expression of CCL19, CXCL12, TNFSF13B and ICAM1.

## Genes
PLCG1 (138401153): phosphatidylinositol phospholipase C, gamma-1 [K01116; EC 3.1.4.11]
PLAU (138376080): urokinase plasminogen activator [K01348; EC 3.4.21.73]
BCL2 (138383246): apoptosis regulator Bcl-2 [K02161]
BCL2A1 (138381417): hematopoietic Bcl-2-related protein A1 [K02162]
NFKB1 (138394013): nuclear factor NF-kappa-B p105 subunit [K02580]
RIPK1 (138398649): receptor-interacting serine/threonine-protein kinase 1 [K02861; EC 2.7.11.1]
CSNK2B (138395041): casein kinase II subunit beta [K03115]
TNF (138395379): tumor necrosis factor superfamily, member 2 [K03156]
TNFRSF1A (138397212): tumor necrosis factor receptor superfamily member 1A [K03158]
LTBR (138396830): lymphotoxin beta receptor TNFR superfamily member 3 [K03159]
CD40 (138400636): tumor necrosis factor receptor superfamily member 5 [K03160]
CD40LG (138378430): tumor necrosis factor ligand superfamily member 5 [K03161]
TRADD (138373799): tumor necrosis factor receptor type 1-associated DEATH domain protein [K03171]
TRAF1 (138387529): TNF receptor-associated factor 1 [K03172]
TRAF2 (138388576): TNF receptor-associated factor 2 [K03173; EC 2.3.2.27]
TRAF3 (138396692): TNF receptor-associated factor 3 [K03174]
TRAF6 (138384344): TNF receptor-associated factor 6 [K03175; EC 2.3.2.27]
IL1R1 (138399613): interleukin 1 receptor type I [K04386]
CD14 (138392914): monocyte differentiation antigen CD14 [K04391]
GADD45G (138387117): growth arrest and DNA-damage-inducible protein [K04402]
GADD45A (138389590): growth arrest and DNA-damage-inducible protein [K04402]
GADD45B (138402112): growth arrest and DNA-damage-inducible protein [K04402]
TAB1 (138396559): TAK1-binding protein 1 [K04403]
TAB2 (138396063): TAK1-binding protein 2 [K04404]
MAP3K7 (138395898): mitogen-activated protein kinase kinase kinase 7 [K04427; EC 2.7.11.25]
MAP3K14 (138391667): mitogen-activated protein kinase kinase kinase 14 [K04466; EC 2.7.11.25]
CHUK (138376631): inhibitor of nuclear factor kappa-B kinase subunit alpha [K04467; EC 2.7.11.10]
NFKB2 (138376511): nuclear factor of kappa light polypeptide gene enhancer in B-cells 2 [K04469]
IL1B (138399932): interleukin 1 beta [K04519]
138378486: Bcl-2-like 1 (apoptosis regulator Bcl-X) [K04570]
BCL2L1 (138400811): Bcl-2-like 1 (apoptosis regulator Bcl-X) [K04570]
CFLAR (138393921): CASP8 and FADD-like apoptosis regulator [K04724]
XIAP (138378043): E3 ubiquitin-protein ligase XIAP [K04725; EC 2.3.2.27]
ATM (138383847): serine-protein kinase ATM [K04728; EC 2.7.11.1]
MYD88 (138386772): myeloid differentiation primary response protein MyD88 [K04729]
IRAK1 (138377827): interleukin-1 receptor-associated kinase 1 [K04730; EC 2.7.11.1]
IRAK4 (138396592): interleukin-1 receptor-associated kinase 4 [K04733; EC 2.7.11.1]
NFKBIA (138378882): NF-kappa-B inhibitor alpha [K04734]
RELA (138385332): transcription factor p65 [K04735]
TNFRSF11A (138383247): tumor necrosis factor receptor superfamily member 11A [K05147]
TNFRSF13C (138397361): tumor necrosis factor receptor superfamily member 13C [K05151]
EDAR (138400045): tumor necrosis factor receptor superfamily member EDAR [K05162]
EDA2R (138378101): tumor necrosis factor receptor superfamily member 27 [K05163]
LBP (138400554): lipopolysaccharide-binding protein [K05399]
LY96 (138381812): lymphocyte antigen 96 [K05400]
TIRAP (138385063): toll-interleukin 1 receptor (TIR) domain-containing adaptor protein [K05403]
TNFSF11 (138382679): tumor necrosis factor ligand superfamily member 11 [K05473]
TNFSF13B (138382434): tumor necrosis factor ligand superfamily member 13B [K05476]
TNFSF14 (138390554): tumor necrosis factor ligand superfamily member 14 [K05477]
EDA (138379117): ectodysplasin-A [K05480]
138374562: growth-regulated protein homolog gamma-like [K05505]
CCL19 (138387933): C-C motif chemokine 19 [K05512]
TICAM1 (138401606): toll-like receptor adapter molecule 1 [K05842]
LYN (138381345): tyrosine-protein kinase Lyn [K05854; EC 2.7.10.2]
SYK (138387099): spleen tyrosine kinase [K05855; EC 2.7.10.2]
LCK (138389323): lymphocyte cell-specific protein tyrosine kinase [K05856; EC 2.7.10.2]
PLCG2 (138402189): phosphatidylinositol phospholipase C, gamma-2 [K05859; EC 3.1.4.11]
ICAM1 (138389668): intercellular adhesion molecule 1 [K06490]
IKBKB (138393648): inhibitor of nuclear factor kappa-B kinase subunit beta [K07209; EC 2.7.11.10]
IKBKG (138378585): inhibitor of nuclear factor kappa-B kinase subunit gamma [K07210]
LAT (138394600): linker for activation of T cells family member 1 [K07362]
CARD11 (138394556): caspase recruitment domain-containing protein 11 [K07367]
BCL10 (138389648): B-cell CLL/lymphoma 10 [K07368]
MALT1 (138383264): mucosa-associated lymphoid tissue lymphoma translocation protein 1 [K07369; EC 3.4.22.-]
BTK (138378049): Bruton agammaglobulinemia tyrosine kinase [K07370; EC 2.7.10.2]
BLNK (138376181): B-cell linker protein [K07371]
CYLD (138402073): ubiquitin carboxyl-terminal hydrolase CYLD [K08601; EC 3.4.19.12]
TRAF5 (138375636): TNF receptor-associated factor 5 [K09849]
CXCL8 (138374696): interleukin 8 [K10030]
CXCL12 (138375955): C-X-C motif chemokine 12 [K10031]
PIDD1 (138384737): leucine-rich repeats and death domain-containing protein [K10130]
TLR4 (138387524): toll-like receptor 4 [K10160]
UBE2I (138394765): ubiquitin-conjugating enzyme E2 I [K10577]
TRIM25 (138392060): tripartite motif-containing protein 25 [K10652; EC 2.3.2.27]
138392409: tripartite motif-containing protein 25 [K10652; EC 2.3.2.27]
TNFAIP3 (138395056): tumor necrosis factor, alpha-induced protein 3 [K11859; EC 3.4.19.12]
PTGS2 (138375667): prostaglandin-endoperoxide synthase 2 [K11987; EC 1.14.99.1]
RIGI (138388385): ATP-dependent RNA helicase DDX58 [K12646; EC 5.6.2.6]
TAB3 (138378242): TAK1-binding protein 3 [K12793]
CCL4 (138391385): C-C motif chemokine 4 [K12964]
BIRC2 (138383891): baculoviral IAP repeat-containing protein 2/3 [K16060]
BIRC3 (138383892): baculoviral IAP repeat-containing protein 2/3 [K16060]
PIAS4 (138401835): E3 SUMO-protein ligase PIAS4 [K16065; EC 2.3.2.27]
ERC1 (138397533): ELKS/RAB6-interacting/CAST family member 1 [K16072]
PRKCQ (138375265): novel protein kinase C theta type [K18052; EC 2.7.11.13]
PRKCB (138394202): classical protein kinase C beta type [K19662; EC 2.7.11.13]
CARD10 (138396377): caspase recruitment domain-containing protein 10 [K20912]
CARD14 (138392264): caspase recruitment domain-containing protein 14 [K20913]
EDARADD (138393487): ectodysplasin-A receptor-associated adapter protein [K23324]
PARP1 (138393385): poly [ADP-ribose] polymerase 1 [K24070; EC 2.4.2.30]
PPP1R13L (138374413): RelA-associated inhibitor [K27356]

This pathway is NF-kappa B signaling pathway - Eulemur rufifrons (Bennett's brown lemur).
KEGG pathway eruf04064
Class: Environmental Information Processing > Signal transduction
